7,8-dihydroneopterin triphosphate biosynthesis in Chryseobacterium indologenes

Class: Cofactor biosynthesis. Proteins placed by automatic annotation (unreviewed entries).

Sub-pathway: 7,8-dihydroneopterin triphosphate from GTP
Step 1 of 1: GTP cyclohydrolase I (EC 3.5.4.16). Genes: folE (AOB46_15450, A0A0N0IVD2)
  GTP + H2O = 7,8-dihydroneopterin 3'-triphosphate + formate + H(+) [RHEA:17473]
